Gut microbiome atlas model msp_0526: Primary bile acid biosynthesis
Organism: unclassified Clostridiales 4 (metagenomic species pangenome msp_0526)
4 reactions.
The model file names no subsystems; reactions are grouped by the subsystem or pathway that their identifiers have in BiGG, VMH, KEGG or MetaCyc, so a group may be only a fragment of its pathway.

reaction | equation | compartment | EC | gene rule | PMID
rxn03292: 3alpha,7alpha-Dihydroxy-5beta-cholestane:NAD+ oxidoreductase | NADH + H+ + 7alpha-Hydroxy-5beta-cholestan-3-one -> NAD + 5beta-Cholestane-3alpha,7alpha-diol | cytosol | 1.1.1.50, 1.1.1.53 | - | -
rxn03293: 3alpha,7alpha-Dihydroxy-5beta-cholestane:NADP+ oxidoreductase | NADPH + H+ + 7alpha-Hydroxy-5beta-cholestan-3-one -> NADP + 5beta-Cholestane-3alpha,7alpha-diol | cytosol | 1.1.1.50, 1.1.1.53 | - | -
rxn03295: 3alpha,7alpha,12alpha-Trihydroxy-5beta-cholestane:NAD+ | NADH + H+ + 7alpha,12alpha-Dihydroxy-5beta-cholestan-3-one -> NAD + 3alpha,7alpha,12alpha-Trihydroxycoprostane | cytosol | 1.1.1.50, 1.1.1.53 | - | -
rxn03296: 3alpha,7alpha,12alpha-Trihydroxy-5beta-cholestane:NADP+ | NADPH + H+ + 7alpha,12alpha-Dihydroxy-5beta-cholestan-3-one -> NADP + 3alpha,7alpha,12alpha-Trihydroxycoprostane | cytosol | 1.1.1.50, 1.1.1.53 | - | -